Chromatin organisation > nucleosome remodeling > other chromatin remodeling activities > Rad5/16-like group > chromatin remodeling factor (Rad5)
Oropetium thomaeum, MapMan bin assignment (PLAZA 5.0)

Identifier: 12.4.8.3.1
Parent bin: Chromatin organisation > nucleosome remodeling > other chromatin remodeling activities > Rad5/16-like group

Genes assigned to this bin (5):
Ot_Chr1_g11324, Ot_Chr6_g01775, Ot_Chr6_gn37196, Ot_Chr7_g10385, Ot_Chr9_g23264
